# Purine metabolism - Mycolicibacter hiberniae
KEGG pathway mhib00230
Organism: Mycolicibacter hiberniae (Prokaryotes > Bacteria > Actinomycetota > Mycolicibacter)
Genes are placed on KEGG's reference pathway by orthology. The organism may not use every step.
Class: Metabolism > Nucleotide metabolism

De novo purine biosynthesis, PRPP + glutamine => IMP (module M00048, complete in this genome):
1) 5-Phospho-alpha-D-ribose 1-diphosphate + L-Glutamine => 5-Phosphoribosylamine. 5-Phosphoribosylamine + Diphosphate + L-Glutamate <=> L-Glutamine + 5-Phospho-alpha-D-ribose 1-diphosphate + H2O (R01072, EC 2.4.2.14). Catalysed by amidophosphoribosyltransferase: purF (MHIB_29580).
2) 5-Phosphoribosylamine => 5'-Phosphoribosylglycinamide. ATP + 5-Phosphoribosylamine + Glycine <=> ADP + Orthophosphate + 5'-Phosphoribosylglycinamide (R04144, EC 6.3.4.13). Catalysed by phosphoribosylamine---glycine ligase: purD (MHIB_29910).
3) 5'-Phosphoribosylglycinamide => 5'-Phosphoribosyl-N-formylglycinamide. 10-Formyltetrahydrofolate + 5'-Phosphoribosylglycinamide <=> Tetrahydrofolate + 5'-Phosphoribosyl-N-formylglycinamide (R04325, EC 2.1.2.2). Catalysed by phosphoribosylglycinamide formyltransferase 1: purN (MHIB_04010). Alternatively: Formate + ATP + 5'-Phosphoribosylglycinamide <=> ADP + Orthophosphate + 5'-Phosphoribosyl-N-formylglycinamide (R06974, EC 6.3.1.21). Catalysed by phosphoribosylglycinamide formyltransferase 2: purT (MHIB_38940).
4) 5'-Phosphoribosyl-N-formylglycinamide => 2-(Formamido)-N1-(5'-phosphoribosyl)acetamidine. ATP + 5'-Phosphoribosyl-N-formylglycinamide + L-Glutamine + H2O <=> ADP + Orthophosphate + 2-(Formamido)-N1-(5'-phosphoribosyl)acetamidine + L-Glutamate (R04463, EC 6.3.5.3). Catalysed by phosphoribosylformylglycinamidine synthase subunit PurS: purS (MHIB_29730); phosphoribosylformylglycinamidine synthase subunit PurQ / glutaminase: purQ (MHIB_29720); phosphoribosylformylglycinamidine synthase subunit PurL: purL (MHIB_29620).
5) 2-(Formamido)-N1-(5'-phosphoribosyl)acetamidine => Aminoimidazole ribotide. ATP + 2-(Formamido)-N1-(5'-phosphoribosyl)acetamidine <=> ADP + Orthophosphate + Aminoimidazole ribotide (R04208, EC 6.3.3.1). Catalysed by phosphoribosylformylglycinamidine cyclo-ligase: purM (MHIB_29430).
6) Aminoimidazole ribotide => 5-Carboxyamino-1-(5-phospho-D-ribosyl)imidazole. ATP + Aminoimidazole ribotide + HCO3- <=> ADP + Orthophosphate + 5-Carboxyamino-1-(5-phospho-D-ribosyl)imidazole (R07404, EC 6.3.4.18). Catalysed by 5-(carboxyamino)imidazole ribonucleotide synthase: purK (MHIB_24740).
7) 5-Carboxyamino-1-(5-phospho-D-ribosyl)imidazole <=> 1-(5-Phospho-D-ribosyl)-5-amino-4-imidazolecarboxylate (R07405, EC 5.4.99.18). Catalysed by 5-(carboxyamino)imidazole ribonucleotide mutase: purE (MHIB_24730).
8) 1-(5-Phospho-D-ribosyl)-5-amino-4-imidazolecarboxylate <=> 1-(5'-Phosphoribosyl)-5-amino-4-(N-succinocarboxamide)-imidazole. ATP + 1-(5-Phospho-D-ribosyl)-5-amino-4-imidazolecarboxylate + L-Aspartate <=> ADP + Orthophosphate + 1-(5'-Phosphoribosyl)-5-amino-4-(N-succinocarboxamide)-imidazole (R04591, EC 6.3.2.6). Catalysed by phosphoribosylaminoimidazole-succinocarboxamide synthase: purC (MHIB_29800).
9) 1-(5'-Phosphoribosyl)-5-amino-4-(N-succinocarboxamide)-imidazole <=> 1-(5'-Phosphoribosyl)-5-amino-4-imidazolecarboxamide. 1-(5'-Phosphoribosyl)-5-amino-4-(N-succinocarboxamide)-imidazole <=> Fumarate + 1-(5'-Phosphoribosyl)-5-amino-4-imidazolecarboxamide (R04559, EC 4.3.2.2). Catalysed by adenylosuccinate lyase: purB (MHIB_29840).
10) 1-(5'-Phosphoribosyl)-5-amino-4-imidazolecarboxamide => 1-(5'-Phosphoribosyl)-5-formamido-4-imidazolecarboxamide. 10-Formyltetrahydrofolate + 1-(5'-Phosphoribosyl)-5-amino-4-imidazolecarboxamide <=> Tetrahydrofolate + 1-(5'-Phosphoribosyl)-5-formamido-4-imidazolecarboxamide (R04560, EC 2.1.2.3). Catalysed by phosphoribosylaminoimidazolecarboxamide formyltransferase / IMP cyclohydrolase: purH (MHIB_04020).
11) 1-(5'-Phosphoribosyl)-5-formamido-4-imidazolecarboxamide <=> IMP. IMP + H2O <=> 1-(5'-Phosphoribosyl)-5-formamido-4-imidazolecarboxamide (R01127, EC 3.5.4.10). Catalysed by phosphoribosylaminoimidazolecarboxamide formyltransferase / IMP cyclohydrolase: purH.

Guanine ribonucleotide biosynthesis, IMP => GDP,GTP (module M00050, complete in this genome):
1) IMP => Xanthosine 5'-phosphate. IMP + NAD+ + H2O <=> Xanthosine 5'-phosphate + NADH + H+ (R01130, EC 1.1.1.205). Catalysed by IMP dehydrogenase: MHIB_26340, guaB (MHIB_26350).
2) Xanthosine 5'-phosphate => GMP. ATP + Xanthosine 5'-phosphate + Ammonia <=> AMP + Diphosphate + GMP (R01230, EC 6.3.5.2). Catalysed by GMP synthase (glutamine-hydrolysing): guaA (MHIB_26300). Alternatively: ATP + Xanthosine 5'-phosphate + L-Glutamine + H2O <=> AMP + Diphosphate + GMP + L-Glutamate (R01231, EC 6.3.5.2). Catalysed by GMP synthase (glutamine-hydrolysing): guaA.
3) GMP <=> GDP. ATP + GMP <=> ADP + GDP (R00332, EC 2.7.4.8). Catalysed by guanylate kinase: gmk (MHIB_17600).
4) GDP <=> GTP. ATP + GDP <=> ADP + GTP (R00330, EC 2.7.4.6). Catalysed by nucleoside-diphosphate kinase: ndk (MHIB_09170).

Adenine ribonucleotide biosynthesis, IMP => ADP,ATP (module M00049, complete in this genome):
1) IMP => N6-(1,2-Dicarboxyethyl)-AMP. GTP + IMP + L-Aspartate <=> GDP + Orthophosphate + N6-(1,2-Dicarboxyethyl)-AMP (R01135, EC 6.3.4.4). Catalysed by adenylosuccinate synthase: purA (MHIB_38910).
2) N6-(1,2-Dicarboxyethyl)-AMP => AMP. N6-(1,2-Dicarboxyethyl)-AMP <=> Fumarate + AMP (R01083, EC 4.3.2.2). Catalysed by adenylosuccinate lyase: purB.
3) AMP <=> ADP. ATP + AMP <=> 2 ADP (R00127, EC 2.7.4.3). Catalysed by adenylate kinase: adk (MHIB_27410).
4) ADP <=> ATP. ATP + NDP <=> ADP + Nucleoside triphosphate (R00331, EC 2.7.4.6). Catalysed by nucleoside-diphosphate kinase: ndk.

Deoxyribonucleotide biosynthesis, ADP/GDP/CDP/UDP => dATP/dGTP/dCTP/dUTP (module M00053, complete in this genome):
1) ADP => dADP. dADP + Thioredoxin disulfide + H2O <=> Thioredoxin + ADP (R02017, EC 1.17.4.1). Catalysed by ribonucleoside-diphosphate reductase alpha chain: MHIB_22260; ribonucleoside-diphosphate reductase beta chain: nrdF2 (MHIB_22150).
2) dADP <=> dATP. ATP + dADP <=> ADP + dATP (R01137, EC 2.7.4.6). Catalysed by nucleoside-diphosphate kinase: ndk.
3) New starting compound: GDP => dGDP. dGDP + Thioredoxin disulfide + H2O <=> GDP + Thioredoxin (R02019, EC 1.17.4.1). Catalysed by ribonucleoside-diphosphate reductase alpha chain: MHIB_22260; ribonucleoside-diphosphate reductase beta chain: nrdF2.
4) dGDP <=> dGTP. ATP + dGDP <=> ADP + dGTP (R01857, EC 2.7.4.6). Catalysed by nucleoside-diphosphate kinase: ndk.
5) New starting compound: CDP => dCDP. dCDP + Thioredoxin disulfide + H2O <=> Thioredoxin + CDP (R02024, EC 1.17.4.1). Catalysed by ribonucleoside-diphosphate reductase alpha chain: MHIB_22260; ribonucleoside-diphosphate reductase beta chain: nrdF2.
6) dCDP => dCTP. ATP + dCDP <=> ADP + dCTP (R02326, EC 2.7.4.6). Catalysed by nucleoside-diphosphate kinase: ndk.
7) New starting compound: UDP => dUDP. dUDP + Thioredoxin disulfide + H2O <=> Thioredoxin + UDP (R02018, EC 1.17.4.1). Catalysed by ribonucleoside-diphosphate reductase alpha chain: MHIB_22260; ribonucleoside-diphosphate reductase beta chain: nrdF2.
8) dUDP => dUTP. ATP + dUDP <=> ADP + dUTP (R02331, EC 2.7.4.6). Catalysed by nucleoside-diphosphate kinase: ndk.

Further reactions:
* Adenosine => Inosine. Adenosine + H2O <=> Inosine + Ammonia (R01560, EC 3.5.4.4). Catalysed by adenosine deaminase: add (MHIB_25560); purine-nucleoside/S-methyl-5'-thioadenosine phosphorylase / adenosine deaminase: MHIB_11930.
* Inosine <=> Hypoxanthine. Inosine + Orthophosphate <=> Hypoxanthine + alpha-D-Ribose 1-phosphate (R01863, EC 2.4.2.1). Catalysed by purine-nucleoside phosphorylase: punA (MHIB_25470); purine-nucleoside/S-methyl-5'-thioadenosine phosphorylase / adenosine deaminase: MHIB_11930.
* Guanosine <=> Guanine. Guanosine + Orthophosphate <=> Guanine + alpha-D-Ribose 1-phosphate (R02147, EC 2.4.2.1). Catalysed by purine-nucleoside phosphorylase: punA; purine-nucleoside/S-methyl-5'-thioadenosine phosphorylase / adenosine deaminase: MHIB_11930.
* D-Ribose 5-phosphate => 5-Phospho-alpha-D-ribose 1-diphosphate. ATP + D-Ribose 5-phosphate <=> AMP + 5-Phospho-alpha-D-ribose 1-diphosphate (R01049, EC 2.7.6.1). Catalysed by ribose-phosphate pyrophosphokinase: prs (MHIB_04790).
* 1-(5'-Phosphoribosyl)-5-amino-4-imidazolecarboxamide <=> 5-Amino-4-imidazolecarboxyamide. 1-(5'-Phosphoribosyl)-5-amino-4-imidazolecarboxamide + Diphosphate <=> 5-Amino-4-imidazolecarboxyamide + 5-Phospho-alpha-D-ribose 1-diphosphate (R04378, EC 2.4.2.7). Catalysed by adenine phosphoribosyltransferase: apt (MHIB_18140).
* Hypoxanthine => IMP. IMP + Diphosphate <=> Hypoxanthine + 5-Phospho-alpha-D-ribose 1-diphosphate (R01132, EC 2.4.2.8). Catalysed by hypoxanthine phosphoribosyltransferase: hpt (MHIB_31690).
* Adenine <=> Deoxyadenosine. Deoxyadenosine + Orthophosphate <=> Adenine + 2-Deoxy-D-ribose 1-phosphate (R02557, EC 2.4.2.1). Catalysed by purine-nucleoside phosphorylase: punA.
* dAMP <=> dADP. ATP + dAMP <=> ADP + dADP (R01547, EC 2.7.4.3). Catalysed by adenylate kinase: adk.
* Deoxyadenosine => Deoxyinosine. Deoxyadenosine + H2O <=> Deoxyinosine + Ammonia (R02556, EC 3.5.4.4). Catalysed by adenosine deaminase: add.
* Deoxyinosine <=> Hypoxanthine. Deoxyinosine + Orthophosphate <=> Hypoxanthine + 2-Deoxy-D-ribose 1-phosphate (R02748, EC 2.4.2.1). Catalysed by purine-nucleoside phosphorylase: punA.
* AMP <=> Adenine. AMP + Diphosphate <=> Adenine + 5-Phospho-alpha-D-ribose 1-diphosphate (R00190, EC 2.4.2.7). Catalysed by adenine phosphoribosyltransferase: apt.
* Inosine => Hypoxanthine. Inosine + H2O <=> Hypoxanthine + D-Ribose (R01770, EC 3.2.2.1). Catalysed by purine nucleosidase: iunH (MHIB_26240).
* Adenosine <=> AMP. ATP + Adenosine <=> ADP + AMP (R00185, EC 2.7.1.20). Catalysed by adenosine kinase: adoK (MHIB_11440).
* Adenosine => Adenine. Adenosine + H2O <=> Adenine + D-Ribose (R01245, EC 3.2.2.1). Catalysed by purine nucleosidase: iunH.
* Adenosine <=> Adenine. Adenosine + Orthophosphate <=> Adenine + alpha-D-Ribose 1-phosphate (R01561, EC 2.4.2.1). Catalysed by purine-nucleoside phosphorylase: punA; purine-nucleoside/S-methyl-5'-thioadenosine phosphorylase / adenosine deaminase: MHIB_11930.
* Xanthine => Xanthosine 5'-phosphate. Xanthosine 5'-phosphate + Diphosphate <=> Xanthine + 5-Phospho-alpha-D-ribose 1-diphosphate (R02142, EC 2.4.2.8). Catalysed by hypoxanthine phosphoribosyltransferase: hpt.
* Xanthosine => Xanthine. Xanthosine + H2O <=> Xanthine + D-Ribose (R02143, EC 3.2.2.1). Catalysed by purine nucleosidase: iunH.
* Xanthosine <=> Xanthine. Xanthosine + Orthophosphate <=> Xanthine + alpha-D-Ribose 1-phosphate (R02297, EC 2.4.2.1). Catalysed by purine-nucleoside phosphorylase: punA.
* ADP => P1,P4-Bis(5'-adenosyl)tetraphosphate. ADP + ATP <=> Orthophosphate + P1,P4-Bis(5'-adenosyl)tetraphosphate (R00126, EC 2.7.7.53). Catalysed by ATP adenylyltransferase: MHIB_18510.
* ATP => AMP. ATP + H2O <=> AMP + Diphosphate (R00087, EC 3.6.1.9). Catalysed by nucleoside triphosphate diphosphatase: mazG (MHIB_05180).
* ATP => 3',5'-Cyclic AMP. ATP <=> 3',5'-Cyclic AMP + Diphosphate (R00089, EC 4.6.1.1). Catalysed by adenylate cyclase: MHIB_06320, MHIB_07470, cya (MHIB_15810), MHIB_24430, MHIB_26450, MHIB_31920.
* GMP => IMP. IMP + Ammonia + NADP+ <=> GMP + NADPH + H+ (R01134, EC 1.7.1.7). Catalysed by GMP reductase: MHIB_14120.
* Guanosine => Guanine. Guanosine + H2O <=> Guanine + D-Ribose (R01677, EC 3.2.2.1). Catalysed by purine nucleosidase: iunH.
* Guanine => GMP. GMP + Diphosphate <=> Guanine + 5-Phospho-alpha-D-ribose 1-diphosphate (R01229, EC 2.4.2.8). Catalysed by hypoxanthine phosphoribosyltransferase: hpt.
* dGTP => dGMP. dGTP + H2O <=> dGMP + Diphosphate (R01855, EC 3.6.1.-). Catalysed by XTP/dITP diphosphohydrolase: rdgB (MHIB_08320); XTP/dITP diphosphohydrolase: rdgB (MHIB_08320), mazG.
* dGMP <=> dGDP. ATP + dGMP <=> ADP + dGDP (R02090, EC 2.7.4.8). Catalysed by guanylate kinase: gmk.
* N6-Succino-2-amino-2'-deoxyadenylate => dZMP. N6-Succino-2-amino-2'-deoxyadenylate <=> dZMP + Fumarate (R12851, EC 4.3.2.2). Catalysed by adenylosuccinate lyase: purB.
* dZMP => dZDP. dZMP + ATP <=> dZDP + ADP (R12852, EC 2.7.4.8). Catalysed by guanylate kinase: gmk.
* dZDP => dZTP. dZDP + ATP <=> dZTP + ADP (R12853, EC 2.7.4.6). Catalysed by nucleoside-diphosphate kinase: ndk.
* Deoxyguanosine <=> Guanine. Deoxyguanosine + Orthophosphate <=> Guanine + 2-Deoxy-D-ribose 1-phosphate (R01969, EC 2.4.2.1). Catalysed by purine-nucleoside phosphorylase: punA.
* dGTP => Deoxyguanosine. dGTP + H2O <=> Deoxyguanosine + Triphosphate (R01856, EC 3.1.5.1). Catalysed by dGTPase: dgt (MHIB_10230).
* GTP => GMP. GTP + H2O <=> GMP + Diphosphate (R00426, EC 3.6.1.9). Catalysed by nucleoside triphosphate diphosphatase: mazG.
* GTP => Guanosine 3'-diphosphate 5'-triphosphate. ATP + GTP <=> AMP + Guanosine 3'-diphosphate 5'-triphosphate (R00429, EC 2.7.6.5). Catalysed by GTP diphosphokinase / guanosine-3',5'-bis(diphosphate) 3'-diphosphatase: relA (MHIB_18130).
* Guanosine 3'-diphosphate 5'-triphosphate <=> Guanosine 3',5'-bis(diphosphate). Guanosine 3'-diphosphate 5'-triphosphate + H2O <=> Guanosine 3',5'-bis(diphosphate) + Orthophosphate (R03409, EC 3.6.1.11, 3.6.1.40). Catalysed by exopolyphosphatase / guanosine-5'-triphosphate,3'-diphosphate pyrophosphatase: MHIB_05330, MHIB_40170.
* Guanosine 3',5'-bis(diphosphate) <=> GDP. Guanosine 3',5'-bis(diphosphate) + H2O <=> GDP + Diphosphate (R00336, EC 3.1.7.2). Catalysed by GTP diphosphokinase / guanosine-3',5'-bis(diphosphate) 3'-diphosphatase: relA.
* GTP => 3',5'-Cyclic GMP. GTP <=> 3',5'-Cyclic GMP + Diphosphate (R00434, EC 4.6.1.1). Catalysed by adenylate cyclase: MHIB_06320, MHIB_07470, cya, MHIB_24430, MHIB_26450, MHIB_31920.
* IDP <=> ITP. ATP + IDP <=> ADP + ITP (R00722, EC 2.7.4.6). Catalysed by nucleoside-diphosphate kinase: ndk.
* ITP => IMP. ITP + H2O <=> IMP + Diphosphate (R00720, EC 3.6.1.66). Catalysed by XTP/dITP diphosphohydrolase: rdgB; XTP/dITP diphosphohydrolase: rdgB, mazG.
* XTP => Xanthosine 5'-phosphate. XTP + H2O <=> Xanthosine 5'-phosphate + Diphosphate (R02720, EC 3.6.1.66). Catalysed by XTP/dITP diphosphohydrolase: rdgB.
* dIDP <=> dITP. ATP + dIDP <=> ADP + dITP (R03530, EC 2.7.4.6). Catalysed by nucleoside-diphosphate kinase: ndk.
* dITP => 2'-Deoxyinosine 5'-phosphate. dITP + H2O <=> 2'-Deoxyinosine 5'-phosphate + Diphosphate (R03531, EC 3.6.1.66). Catalysed by XTP/dITP diphosphohydrolase: rdgB.
* Sulfate => Adenylyl sulfate. ATP + Sulfate <=> Diphosphate + Adenylyl sulfate (R00529, EC 2.7.7.4). Catalysed by bifunctional enzyme CysN/CysC: cysNC (MHIB_07650); sulfate adenylyltransferase subunit 2: cysD (MHIB_07640).
* Adenylyl sulfate => 3'-Phosphoadenylyl sulfate. ATP + Adenylyl sulfate <=> ADP + 3'-Phosphoadenylyl sulfate (R00509, EC 2.7.1.25). Catalysed by bifunctional enzyme CysN/CysC: cysNC.
* Adenylyl sulfate => P1,P4-Bis(5'-adenosyl)tetraphosphate. Adenylyl sulfate + ATP <=> Sulfate + P1,P4-Bis(5'-adenosyl)tetraphosphate (R01618, EC 2.7.7.53). Catalysed by ATP adenylyltransferase: MHIB_18510.

Modules complete in this genome:
* De novo purine biosynthesis, PRPP + glutamine => IMP (M00048)
* Adenine ribonucleotide biosynthesis, IMP => ADP,ATP (M00049)
* Guanine ribonucleotide biosynthesis, IMP => GDP,GTP (M00050)
* Deoxyribonucleotide biosynthesis, ADP/GDP/CDP/UDP => dATP/dGTP/dCTP/dUTP (M00053)
* PRPP biosynthesis, ribose-5P => PRPP (M00005)
